L-proline biosynthesis in Swingsia samuiensis

Class: Amino-acid biosynthesis. Proteins placed by automatic annotation (unreviewed entries).

Sub-pathway: L-glutamate 5-semialdehyde from L-glutamate
Step 1 of 2: glutamate 5-kinase (EC 2.7.2.11). Genes: proB (E3D00_00735, A0A4Y6UIQ9)
  L-glutamate + ATP = L-glutamyl 5-phosphate + ADP [RHEA:14877]
Step 2 of 2: glutamate-5-semialdehyde dehydrogenase (EC 1.2.1.41). Genes: proA (E3D00_04835, A0A4Y6UNM1)
  L-glutamate 5-semialdehyde + phosphate + NADP(+) = L-glutamyl 5-phosphate + NADPH + H(+) [RHEA:19541]

Sub-pathway: L-proline from L-glutamate 5-semialdehyde
Step 1 of 1: pyrroline-5-carboxylate reductase (EC 1.5.1.2). Genes: proC (E3D00_04795, A0A4Y6UH92)
  L-proline + NADP(+) = (S)-1-pyrroline-5-carboxylate + NADPH + 2 H(+) [RHEA:14109]
  L-proline + NAD(+) = (S)-1-pyrroline-5-carboxylate + NADH + 2 H(+) [RHEA:14105]
